Bile acid biosynthesis in Hylia prasina

Class: Lipid metabolism. Proteins placed by automatic annotation (unreviewed entries).

Other members. Genes: Cyp7a1 (HYLPRA_R11111, A0A7K5WMJ3)
